L-proline biosynthesis in Streptomyces glebosus

Class: Amino-acid biosynthesis. Proteins placed by automatic annotation (unreviewed entries).

Sub-pathway: L-glutamate 5-semialdehyde from L-glutamate
Step 1 of 2: glutamate 5-kinase (EC 2.7.2.11). Genes: proB (Sgleb_50190, A0A640T1Q2)
  L-glutamate + ATP = L-glutamyl 5-phosphate + ADP [RHEA:14877]
Step 2 of 2: glutamate-5-semialdehyde dehydrogenase (EC 1.2.1.41). Genes: proA (Sgleb_50210, A0A640T1D1)
  L-glutamate 5-semialdehyde + phosphate + NADP(+) = L-glutamyl 5-phosphate + NADPH + H(+) [RHEA:19541]

Sub-pathway: L-proline from L-glutamate 5-semialdehyde
Step 1 of 1: pyrroline-5-carboxylate reductase (EC 1.5.1.2). Genes: proC (Sgleb_40220, A0A640T2X6)
  L-proline + NADP(+) = (S)-1-pyrroline-5-carboxylate + NADPH + 2 H(+) [RHEA:14109]
  L-proline + NAD(+) = (S)-1-pyrroline-5-carboxylate + NADH + 2 H(+) [RHEA:14105]

Not placed at a step:
Other members. Genes: Sgleb_14930 (A0A640STK9), rocD (Sgleb_28670, A0A640SUZ1), Sgleb_37200 (A0A640SW38)
